Glycine, serine and threonine metabolism - Candidatus Tyloplasma litorale
KEGG pathway tll00260
Organism: Candidatus Tyloplasma litorale (Prokaryotes > Bacteria > Mycoplasmatota > Tyloplasma)
Projected from a reference pathway through KEGG orthologs, so not all of it need apply to this organism.
Only part of this genome's gene assignments is listed here.
Class: Metabolism > Amino acid metabolism

Serine is derived from 3-phospho-D-glycerate, an intermediate of glycolysis, and glycine is derived from serine. Threonine is an essential amino acid, which animals cannot synthesize. In bacteria and plants, threonine is derived from aspartate.

Reactions:
  Glycine <=> L-Serine. 5,10-Methylenetetrahydrofolate + Glycine + H2O <=> Tetrahydrofolate + L-Serine (R00945, EC 2.1.2.1). Catalysed by glycine hydroxymethyltransferase: glyA (TYPL_4940).
  2-Phospho-D-glycerate <=> 3-Phospho-D-glycerate (R01518, EC 5.4.2.12). Catalysed by 2,3-bisphosphoglycerate-independent phosphoglycerate mutase: gpmI (TYPL_3650).
